Porphyrin metabolism - Legionella jordanis
KEGG pathway ljr00860
Organism: Legionella jordanis (Prokaryotes > Bacteria > other Gammaproteobacteria > Legionella)
Genes are placed on KEGG's reference pathway by orthology. The organism may not use every step.
Class: Metabolism > Metabolism of cofactors and vitamins

Porphyrins are a group of chemical compounds with the backbone ring structure consisting of four linked pyrrole units. Metal complexes of porphyrins, as well as those of corrinoids with the one-carbon shorter ring structure, play important biological roles. They include iron-containing heme, magnesium-containing chlorophyll, nickel-containing coenzyme F430 and cobalt-containing cobamide (such as vitamin B12 coenzyme) as shown in this map.

Heme biosynthesis, plants and bacteria, glutamate => heme (module M00121, complete in this genome)
1. L-Glutamate => L-Glutamyl-tRNA(Glu). tRNA(Glu) + L-Glutamate + ATP <=> L-Glutamyl-tRNA(Glu) + Diphosphate + AMP (R05578, EC 6.1.1.17). Catalysed by glutamyl-tRNA synthetase: gltX (NCTC11533_02104).
2. L-Glutamyl-tRNA(Glu) => (S)-4-Amino-5-oxopentanoate. L-Glutamyl-tRNA(Glu) + NADPH + H+ <=> (S)-4-Amino-5-oxopentanoate + tRNA(Glu) + NADP+ (R04109, EC 1.2.1.70). Catalysed by glutamyl-tRNA reductase: hemA (NCTC11533_00744).
3. (S)-4-Amino-5-oxopentanoate => 5-Aminolevulinate. 5-Aminolevulinate <=> (S)-4-Amino-5-oxopentanoate (R02272, EC 5.4.3.8). Catalysed by glutamate-1-semialdehyde 2,1-aminomutase: hemL (NCTC11533_01470).
4. 5-Aminolevulinate => Porphobilinogen. 2 5-Aminolevulinate <=> Porphobilinogen + 2 H2O (R00036, EC 4.2.1.24). Catalysed by porphobilinogen synthase: hemB (NCTC11533_00859).
5. Porphobilinogen => Hydroxymethylbilane. 4 Porphobilinogen + H2O <=> Hydroxymethylbilane + 4 Ammonia (R00084, EC 2.5.1.61). Catalysed by hydroxymethylbilane synthase: hemC (NCTC11533_02408).
6. Hydroxymethylbilane => Uroporphyrinogen III. Hydroxymethylbilane <=> Uroporphyrinogen III + H2O (R03165, EC 4.2.1.75). Catalysed by uroporphyrinogen-III synthase: NCTC11533_02409.
7. Uroporphyrinogen III => Coproporphyrinogen III. Uroporphyrinogen III <=> Coproporphyrinogen III + 4 CO2 (R03197, EC 4.1.1.37). Catalysed by uroporphyrinogen decarboxylase: hemE (NCTC11533_00603).
8. Coproporphyrinogen III => Protoporphyrinogen IX. Coproporphyrinogen III + Oxygen <=> Protoporphyrinogen IX + 2 CO2 + 2 H2O (R03220, EC 1.3.3.3). Catalysed by coproporphyrinogen III oxidase: hemF (NCTC11533_01117).
9. Protoporphyrinogen IX => Protoporphyrin. Protoporphyrinogen IX + 3 Acceptor <=> Protoporphyrin + 3 Reduced acceptor (R12605, EC 1.3.99.-). Catalysed by protoporphyrinogen IX oxidase: NCTC11533_01472.
10. Protoporphyrin => Heme. Protoporphyrin + Fe2+ <=> Heme + 2 H+ (R00310, EC 4.98.1.1). Catalysed by protoporphyrin/coproporphyrin ferrochelatase: hemH (NCTC11533_02183).

Further reactions
* Uroporphyrinogen III => Precorrin 2. 2 S-Adenosyl-L-methionine + Uroporphyrinogen III <=> 2 S-Adenosyl-L-homocysteine + Precorrin 2 (R03194, EC 2.1.1.107). Catalysed by uroporphyrin-III C-methyltransferase: hemX (NCTC11533_02410).
* Coproporphyrin III => Fe-coproporphyrin III. Fe-coproporphyrin III + 2 H+ <=> Coproporphyrin III + Fe2+ (R11329, EC 4.99.1.9). Catalysed by protoporphyrin/coproporphyrin ferrochelatase: hemH.
* Uroporphyrinogen I => Coproporphyrinogen I. Uroporphyrinogen I <=> Coproporphyrinogen I + 4 CO2 (R04972, EC 4.1.1.37). Catalysed by uroporphyrinogen decarboxylase: hemE.
* Heme => Heme O. Heme + H2O + trans,trans-Farnesyl diphosphate <=> Heme O + Diphosphate (R07411, EC 2.5.1.141). Catalysed by heme o synthase: ctaB (NCTC11533_02188).
* Heme O => Heme A. Heme O + H2O + 2 Acceptor <=> Heme A + 2 Reduced acceptor (R07412, EC 1.17.99.9). Catalysed by heme a synthase: ctaA (NCTC11533_02189).

Modules complete in this genome
* Heme biosynthesis, plants and bacteria, glutamate => heme (M00121)
